AGORA2 Streptococcus pasteurianus ATCC 43144: Fructose and mannose metabolism
Organism: Streptococcus pasteurianus ATCC 43144
4 reactions and 7 genes.

1. D-Fructose 1-Phosphate D-Glyceraldehyde-3-Phosphate-Lyase, EC 4.1.2.13
   D-Fructose 1-phosphate ⇌ Dihydroxyacetone phosphate + D-Glyceraldehyde  (cytosol)
   Genes: SGPB_RS01450

2. Hexokinase (D-Fructose:ATP), EC 2.7.1.1, 2.7.1.4
   ATP + D-Fructose → ADP + D-Fructose 6-phosphate + H+  (cytosol)
   Genes: SGPB_RS07795 or SGPB_RS08790

3. Mannose-6-Phosphate Isomerase, EC 5.3.1.8
   D-Mannose 6-phosphate ⇌ D-Fructose 6-phosphate  (cytosol)
   Genes: SGPB_RS00925

4. Alpha-galactosidase (EC 3.2.1.22)
   H2O + mannotriose (beta-1,4) ⇌ D-Galactose + Melibiose  (cytosol)
   Genes: SGPB_RS07675 or SGPB_RS01075 or SGPB_RS00955